A KEGG organism pathway
Organism: Rubrobacter radiotolerans (Prokaryotes > Bacteria > Actinomycetota > Rubrobacter)
Projected from a reference pathway through KEGG orthologs, so not all of it need apply to this organism.

[Reactions]
- 1-Hydroxymethylnaphthalene => 1-Naphthaldehyde. 1-Hydroxymethylnaphthalene + NAD+ <=> 1-Naphthaldehyde + NADH + H+ (R06917, EC 1.1.1.1). Catalysed by S-(hydroxymethyl)glutathione dehydrogenase / alcohol dehydrogenase: RradSPS_1982; alcohol dehydrogenase, propanol-preferring: RradSPS_2495, RradSPS_3060.
- (2-Naphthyl)methanol => 2-Naphthaldehyde. (2-Naphthyl)methanol + NAD+ <=> 2-Naphthaldehyde + NADH + H+ (R06927, EC 1.1.1.1). Catalysed by S-(hydroxymethyl)glutathione dehydrogenase / alcohol dehydrogenase: RradSPS_1982; alcohol dehydrogenase, propanol-preferring: RradSPS_2495, RradSPS_3060.

This pathway is Naphthalene degradation - Rubrobacter radiotolerans.
KEGG pathway rrd00626
Class: Metabolism > Xenobiotics biodegradation and metabolism
